Organism: Solanum lycopersicum
Source: LycoCyc Gramene table (computationally predicted pathway/genome database)

Reaction steps:
1. chorismate => prephenate (EC 5.4.99.5)
   enzyme: chorismate mutase, encoded by SGN-U585231
2. prephenate + L-aspartate <=> L-arogenate + oxaloacetate (EC 2.6.1.78)
   no enzyme is linked to this step in the database
3. prephenate + L-glutamate <=> L-arogenate + 2-oxoglutarate (EC 2.6.1.79)
   no enzyme is linked to this step in the database
   follows step 1
4. L-arogenate + NAD+ => L-tyrosine + CO2 + NADH (EC 1.3.1.43)
   enzyme: arogenate dehydrogenase||prephenate dehydrogenase (NADP+), encoded by SGN-U563583, SGN-U587416
   enzyme: arogenate dehydrogenase, encoded by SGN-U567861, SGN-U570951, SGN-U586965
   follows step 2

Genes (6): SGN-U585231, SGN-U563583, SGN-U567861, SGN-U570951, SGN-U587416, SGN-U586965

This is the pathway tyrosine biosynthesis III

Identifier: PWY-6120
Pathway class: L-tyrosine Biosynthesis
Expected taxonomic range: Embryophyta; Fungi; Bacteria
References: PMID 12354106, 4206476, 4379953, 15171683, 2590341

Summary (from the reference record of this pathway):
General Background The three aromatic amino acids, L-tryptophan, L-tyrosine, and L-phenylalanine, derived from the common precursor chorismate, are constituents of proteins, and precursors of many plant secondary metabolites. Two steps are required for conversion of prephenate to L-tyrosine: a dehydrogenation/decarboxylation and a transamination. Two possible routes for this conversion are known. In the route described in tyrosine biosynthesis I the decarboxylation occurs first, resulting in the intermediate 4-hydroxyphenylpyruvate, followed by a transamination to L-tyrosine. In the second route, described here, transamination occurs first, resulting in formation of L-arogenate, which is subsequently decarboxylated to L-tyrosine. While the first route has been confirmed in many microorganisms, including E.coli and yeast, some other bacteria, including cyanobacteria, as well as many plants, employ the arogenate route [PMID 4206476, 3298985]. The two routes have been reported to co-exist in many microorganisms. In addition, the 4-hydroxyphenylpyruvate route cannot be completely ruled out for plants based on these facts: 1) early studies detected prephenate dehydrogenase activity in mung bean shoots [PMID 4379953]. 2) the Arabidopsis arogenate dehydrogenase TyrAAT2 presents a weak prephenate dehydrogenase activity [PMID 12354106], even though the high Km for prephenate and low specific activity of prephenate dehydrogenase reaction indicates the reaction is unlikely physiologically significant. Two types of arogenate dehydrogenase are known, that utilze either NADP+ or NAD+. These two types are described by the pathways tyrosine biosynthesis II and tyrosine biosynthesis III, respectively. About This Pathway The two key reactions in this pathway are catalyzed by the enzymes prephenate aminotransferase and arogenate dehydrogenase, respectively. Arogenate is the branch-point and the immediate precursor for the synthesis of both tyrosine and phenylalanine. Arogenate dehydrogenase is the key enzyme channeling arogenate towards tyrosine synthesis. Its activity is strongly feedback inhibited by tyrosine. The Arabidopsis arogenate dehydrogenase [PMID 12354106], as well as the enzyme from the cyanobacterium Synechocystis sp. PCC 6803 [PMID 15171683], are strictly NADP-dependent (see tyrosine biosynthesis II). The enzymes from maize and the actinobacterium Actinoplanes missouriensis [PMID 2590341] are strictly NAD-dependent.
